A KEGG organism pathway
Organism: Leptospira kirschneri (Prokaryotes > Bacteria > Spirochaetota > Leptospira)
Genes are placed on KEGG's reference pathway by orthology. The organism may not use every step.

Reaction sequence 1
1. Cob(II)yrinate a,c diamide => Adenosyl cobyrinate a,c diamide. 2 ATP + 2 Cob(II)yrinate a,c diamide + [Reduced NADPH---hemoprotein reductase] <=> 2 Triphosphate + 2 Adenosyl cobyrinate a,c diamide + [Oxidized NADPH---hemoprotein reductase] (R12184, EC 2.5.1.17). Catalysed by cob(I)alamin adenosyltransferase: FH602_16125; cob(I)alamin adenosyltransferase: cobO (FH602_01235).
2. Adenosyl cobyrinate a,c diamide => Adenosyl cobyrinate hexaamide. Adenosyl cobyrinate a,c diamide + 4 L-Glutamine + 4 ATP + 4 H2O <=> Adenosyl cobyrinate hexaamide + 4 L-Glutamate + 4 Orthophosphate + 4 ADP (R05225, EC 6.3.5.10). Catalysed by adenosylcobyric acid synthase: FH602_01255.
3. Adenosyl cobyrinate hexaamide => Adenosyl cobinamide. ATP + Adenosyl cobyrinate hexaamide + (R)-1-Aminopropan-2-ol <=> ADP + Orthophosphate + Adenosyl cobinamide (R07302, EC 6.3.1.10). Catalysed by adenosylcobinamide-phosphate synthase: cbiB (FH602_01260).
4. Adenosyl cobinamide => Adenosyl cobinamide phosphate. Adenosyl cobinamide + ATP <=> Adenosyl cobinamide phosphate + ADP (R05221, EC 2.7.1.156). Catalysed by adenosylcobinamide kinase / adenosylcobinamide-phosphate guanylyltransferase: cobU (FH602_01250). Alternatively: Adenosyl cobinamide + GTP <=> Adenosyl cobinamide phosphate + GDP (R06558, EC 2.7.1.156). Catalysed by adenosylcobinamide kinase / adenosylcobinamide-phosphate guanylyltransferase: cobU.
Alternative to steps 3-4: Adenosyl cobyrinate hexaamide => Adenosyl cobinamide phosphate. Adenosyl cobyrinate hexaamide + D-1-Aminopropan-2-ol O-phosphate + ATP <=> Adenosyl cobinamide phosphate + ADP + Orthophosphate (R06529, EC 6.3.1.10). Catalysed by adenosylcobinamide-phosphate synthase: cbiB.
5. Adenosyl cobinamide phosphate => Adenosine-GDP-cobinamide. Adenosyl cobinamide phosphate + GTP <=> Adenosine-GDP-cobinamide + Diphosphate (R05222, EC 2.7.7.62). Catalysed by adenosylcobinamide kinase / adenosylcobinamide-phosphate guanylyltransferase: cobU.
6. New starting compound: Dimethylbenzimidazole => N1-(5-Phospho-alpha-D-ribosyl)-5,6-dimethylbenzimidazole. Nicotinate D-ribonucleotide + Dimethylbenzimidazole <=> Nicotinate + N1-(5-Phospho-alpha-D-ribosyl)-5,6-dimethylbenzimidazole + H+ (R04148, EC 2.4.2.21). Catalysed by nicotinate-nucleotide--dimethylbenzimidazole phosphoribosyltransferase: cobT (FH602_04770).
7. N1-(5-Phospho-alpha-D-ribosyl)-5,6-dimethylbenzimidazole => alpha-Ribazole. N1-(5-Phospho-alpha-D-ribosyl)-5,6-dimethylbenzimidazole + H2O <=> alpha-Ribazole + Orthophosphate (R04594, EC 3.1.3.73). Catalysed by alpha-ribazole phosphatase: cobC (FH602_04780).
8. Adenosine-GDP-cobinamide + alpha-Ribazole => Cobamide coenzyme. Cobamide coenzyme + GMP <=> Adenosine-GDP-cobinamide + alpha-Ribazole (R05223, EC 2.7.8.26). Catalysed by adenosylcobinamide-GDP ribazoletransferase: FH602_04775.

Reaction sequence 2 (genes listed for only part of it)
1. Uroporphyrinogen III => Precorrin 2. 2 S-Adenosyl-L-methionine + Uroporphyrinogen III <=> 2 S-Adenosyl-L-homocysteine + Precorrin 2 (R03194, EC 2.1.1.107). Catalysed by uroporphyrin-III C-methyltransferase: cobA (FH602_04830).
2. Precorrin 2 => Sirohydrochlorin. Precorrin 2 + NAD+ <=> Sirohydrochlorin + NADH + H+ (R03947, EC 1.3.1.76). Catalysed by precorrin-2 dehydrogenase: FH602_04825.
3. Sirohydrochlorin => Cobalt-sirohydrochlorin. Sirohydrochlorin + Cobalt ion <=> Cobalt-sirohydrochlorin + 2 H+ (R05807, EC 4.99.1.3). Catalysed by sirohydrochlorin cobaltochelatase: FH602_01175.
4. Cobalt-sirohydrochlorin => Cobalt-factor III. Cobalt-sirohydrochlorin + S-Adenosyl-L-methionine <=> Cobalt-factor III + S-Adenosyl-L-homocysteine (R05808, EC 2.1.1.151). Catalysed by precorrin-2/cobalt-factor-2 C20-methyltransferase: cobI (FH602_01215).
5. Cobalt-factor III => Cobalt-precorrin 4. S-Adenosyl-L-methionine + Cobalt-factor III + Reduced acceptor <=> S-Adenosyl-L-homocysteine + Cobalt-precorrin 4 + Acceptor (R11580, EC 2.1.1.272). Catalysed by precorrin-3B C17-methyltransferase / cobalt-factor III methyltransferase: cobJ (FH602_01225).
6. Cobalt-precorrin 4 => Cobalt-precorrin 5A. Cobalt-precorrin 4 + S-Adenosyl-L-methionine <=> Cobalt-precorrin 5A + S-Adenosyl-L-homocysteine (R05810, EC 2.1.1.271). Catalysed by precorrin-4/cobalt-precorrin-4 C11-methyltransferase: cobM (FH602_01230).
7. Cobalt-precorrin 5A => Cobalt-precorrin 5B. Cobalt-precorrin 5A + H2O <=> Cobalt-precorrin 5B + Acetaldehyde (R07772, EC 3.7.1.12). Catalysed by cobalt-precorrin 5A hydrolase: FH602_01220.
8. Cobalt-precorrin 5B => Cobalt-precorrin 6. Cobalt-precorrin 5B + S-Adenosyl-L-methionine <=> Cobalt-precorrin 6 + S-Adenosyl-L-homocysteine (R07773, EC 2.1.1.195). Catalysed by cobalt-precorrin-5B (C1)-methyltransferase: FH602_01200.
9. Cobalt-precorrin 6 => Cobalt-dihydro-precorrin 6. Reaction R05812. No gene is listed for this step.
10. Cobalt-dihydro-precorrin 6 => Cobalt-precorrin 7. Cobalt-dihydro-precorrin 6 + S-Adenosyl-L-methionine <=> Cobalt-precorrin 7 + S-Adenosyl-L-homocysteine + CO2 (R07774, EC 2.1.1.196). Catalysed by precorrin-6B C5,15-methyltransferase / cobalt-precorrin-6B C5,C15-methyltransferase: FH602_01210.
11. Cobalt-precorrin 7 => Cobalt-precorrin 8. Cobalt-precorrin 7 + S-Adenosyl-L-methionine <=> Cobalt-precorrin 8 + S-Adenosyl-L-homocysteine (R07775, EC 2.1.1.289). Catalysed by precorrin-6B C5,15-methyltransferase / cobalt-precorrin-6B C5,C15-methyltransferase: FH602_01210.
12. Cobalt-precorrin 8 <=> Cobyrinate (R05814, EC 5.4.99.60). Catalysed by precorrin-8X/cobalt-precorrin-8 methylmutase: cbiC (FH602_01205).
13. Cobyrinate => Cob(II)yrinate a,c diamide. Cobyrinate + 2 L-Glutamine + 2 ATP + 2 H2O <=> Cob(II)yrinate a,c diamide + 2 L-Glutamate + 2 ADP + 2 Orthophosphate (R05815, EC 6.3.5.11). Catalysed by cobyrinic acid a,c-diamide synthase: FH602_01240.

Reaction sequence 3 (genes listed for only part of it)
1. L-Glutamate => L-Glutamyl-tRNA(Glu). tRNA(Glu) + L-Glutamate + ATP <=> L-Glutamyl-tRNA(Glu) + Diphosphate + AMP (R05578, EC 6.1.1.17). Catalysed by glutamyl-tRNA synthetase: gltX (FH602_04710).
2. L-Glutamyl-tRNA(Glu) => (S)-4-Amino-5-oxopentanoate. L-Glutamyl-tRNA(Glu) + NADPH + H+ <=> (S)-4-Amino-5-oxopentanoate + tRNA(Glu) + NADP+ (R04109, EC 1.2.1.70). Catalysed by glutamyl-tRNA reductase: FH602_00720.
3. (S)-4-Amino-5-oxopentanoate => 5-Aminolevulinate. 5-Aminolevulinate <=> (S)-4-Amino-5-oxopentanoate (R02272, EC 5.4.3.8). Catalysed by glutamate-1-semialdehyde 2,1-aminomutase: FH602_00705, FH602_15430.
4. 5-Aminolevulinate => Porphobilinogen. 2 5-Aminolevulinate <=> Porphobilinogen + 2 H2O (R00036, EC 4.2.1.24). Catalysed by porphobilinogen synthase: hemB (FH602_00710).
5. Porphobilinogen => Hydroxymethylbilane. 4 Porphobilinogen + H2O <=> Hydroxymethylbilane + 4 Ammonia (R00084, EC 2.5.1.61). Catalysed by hydroxymethylbilane synthase: FH602_00715.
6. Hydroxymethylbilane => Uroporphyrinogen III. Reaction R03165. No gene is listed for this step.
7. Uroporphyrinogen III => Coproporphyrinogen III. Uroporphyrinogen III <=> Coproporphyrinogen III + 4 CO2 (R03197, EC 4.1.1.37). Catalysed by uroporphyrinogen decarboxylase: FH602_00690.
8. Coproporphyrinogen III => Protoporphyrinogen IX. Coproporphyrinogen III + 2 S-Adenosyl-L-methionine <=> Protoporphyrinogen IX + 2 CO2 + 2 L-Methionine + 2 5'-Deoxyadenosine (R06895, EC 1.3.98.3). Catalysed by oxygen-independent coproporphyrinogen III oxidase: hemN (FH602_00685).
9. Protoporphyrinogen IX => Protoporphyrin. Protoporphyrinogen IX + 3 Oxygen <=> Protoporphyrin + 3 Hydrogen peroxide (R03222, EC 1.3.3.4). Catalysed by protoporphyrinogen/coproporphyrinogen III oxidase: hemG (FH602_00675).
10. Protoporphyrin => Heme. Protoporphyrin + Fe2+ <=> Heme + 2 H+ (R00310, EC 4.98.1.1). Catalysed by protoporphyrin/coproporphyrin ferrochelatase: hemH (FH602_00670).

Reaction sequence 4 (genes listed for only part of it)
1. L-Glutamyl-tRNA(Glu) => (S)-4-Amino-5-oxopentanoate. Reaction R04109 (FH602_00720), as in step 2 of reaction sequence 3.
2. (S)-4-Amino-5-oxopentanoate => 5-Aminolevulinate. Reaction R02272 (FH602_00705, FH602_15430), as in step 3 of reaction sequence 3.
3. 5-Aminolevulinate => Porphobilinogen. Reaction R00036 (hemB), as in step 4 of reaction sequence 3.
4. Porphobilinogen => Hydroxymethylbilane. Reaction R00084 (FH602_00715), as in step 5 of reaction sequence 3.
5. Hydroxymethylbilane => Uroporphyrinogen III. Reaction R03165. No gene is listed for this step.
6. Uroporphyrinogen III => Coproporphyrinogen III. Reaction R03197 (FH602_00690), as in step 7 of reaction sequence 3.
7. Coproporphyrinogen III => Coproporphyrin III. Coproporphyrinogen III + 3 Oxygen <=> Coproporphyrin III + 3 Hydrogen peroxide (R04178, EC 1.3.3.15). Catalysed by protoporphyrinogen/coproporphyrinogen III oxidase: hemG.
8. Coproporphyrin III => Fe-coproporphyrin III. Fe-coproporphyrin III + 2 H+ <=> Coproporphyrin III + Fe2+ (R11329, EC 4.99.1.9). Catalysed by protoporphyrin/coproporphyrin ferrochelatase: hemH.
9. Fe-coproporphyrin III => Heme. Reaction R11522. No gene is listed for this step.

Reaction sequence 5 (genes listed for only part of it)
1. Uroporphyrinogen III => Precorrin 2. Reaction R03194 (cobA), as in step 1 of reaction sequence 2.
2. Precorrin 2 => Precorrin 3A. S-Adenosyl-L-methionine + Precorrin 2 <=> S-Adenosyl-L-homocysteine + Precorrin 3A + H+ (R03948, EC 2.1.1.130). Catalysed by precorrin-2/cobalt-factor-2 C20-methyltransferase: cobI.
3. Precorrin 3A => Precorrin 3B. Reaction R05217. No gene is listed for this step.
4. Precorrin 3B => Precorrin 4. S-Adenosyl-L-methionine + Precorrin 3B <=> S-Adenosyl-L-homocysteine + Precorrin 4 (R05180, EC 2.1.1.131). Catalysed by precorrin-3B C17-methyltransferase / cobalt-factor III methyltransferase: cobJ.
5. Precorrin 4 => Precorrin 5. S-Adenosyl-L-methionine + Precorrin 4 <=> S-Adenosyl-L-homocysteine + Precorrin 5 (R05181, EC 2.1.1.133). Catalysed by precorrin-4/cobalt-precorrin-4 C11-methyltransferase: cobM.
6. Precorrin 5 => Precorrin 6X. Reaction R05219. No gene is listed for this step.
7. Precorrin 6X => Precorrin 6Y. Reaction R05150. No gene is listed for this step.
8. Precorrin 6Y => Precorrin 8X. 2 S-Adenosyl-L-methionine + Precorrin 6Y <=> 2 S-Adenosyl-L-homocysteine + Precorrin 8X + CO2 (R05149, EC 2.1.1.132). Catalysed by precorrin-6B C5,15-methyltransferase / cobalt-precorrin-6B C5,C15-methyltransferase: FH602_01210.
9. Precorrin 8X <=> Hydrogenobyrinate (R05177, EC 5.4.99.61). Catalysed by precorrin-8X/cobalt-precorrin-8 methylmutase: cbiC.
10. Hydrogenobyrinate => Hydrogenobyrinate a,c diamide. Hydrogenobyrinate + 2 L-Glutamine + 2 ATP + 2 H2O <=> Hydrogenobyrinate a,c diamide + 2 Orthophosphate + 2 L-Glutamate + 2 ADP (R05224, EC 6.3.5.9). Catalysed by cobyrinic acid a,c-diamide synthase: FH602_01240.
11. Hydrogenobyrinate a,c diamide => Cob(II)yrinate a,c diamide. Reaction R05227. No gene is listed for this step.

Further reactions
Cob(I)yrinate a,c diamide => Adenosyl cobyrinate a,c diamide. Cob(I)yrinate a,c diamide + ATP <=> Adenosyl cobyrinate a,c diamide + Triphosphate (R05220, EC 2.5.1.17). Catalysed by cob(I)alamin adenosyltransferase: FH602_16125; cob(I)alamin adenosyltransferase: cobO.
Uroporphyrinogen I => Coproporphyrinogen I. Uroporphyrinogen I <=> Coproporphyrinogen I + 4 CO2 (R04972, EC 4.1.1.37). Catalysed by uroporphyrinogen decarboxylase: FH602_00690.
Fe2+ => Fe3+. Oxygen + 4 Fe2+ + 4 H+ <=> 4 Fe3+ + 2 H2O (R00078, EC 1.16.3.1). Catalysed by bacterioferritin: bfr (FH602_11815).
Heme => Heme O. Heme + H2O + trans,trans-Farnesyl diphosphate <=> Heme O + Diphosphate (R07411, EC 2.5.1.141). Catalysed by heme o synthase: cyoE (FH602_06565).
Heme O => Heme A. Heme O + H2O + 2 Acceptor <=> Heme A + 2 Reduced acceptor (R07412, EC 1.17.99.9). Catalysed by heme a synthase: FH602_06570.
Heme => Biliverdin + Fe2+. Heme + 6 Reduced ferredoxin + 3 Oxygen + 6 H+ <=> Biliverdin + Fe2+ + CO + 6 Oxidized ferredoxin + 3 H2O (R11579, EC 1.14.15.20). Catalysed by heme oxygenase (biliverdin-producing, ferredoxin): FH602_01110.
Cob(I)alamin => Cobamide coenzyme. ATP + Cob(I)alamin <=> Triphosphate + Cobamide coenzyme (R01492, EC 2.5.1.17). Catalysed by cob(I)alamin adenosyltransferase: FH602_16125; cob(I)alamin adenosyltransferase: cobO.
Cobinamide => Adenosyl cobinamide. ATP + Cobinamide <=> Triphosphate + Adenosyl cobinamide (R07268, EC 2.5.1.17). Catalysed by cob(I)alamin adenosyltransferase: FH602_16125; cob(I)alamin adenosyltransferase: cobO.

This pathway is Porphyrin metabolism - Leptospira kirschneri.
KEGG pathway lkr00860
Class: Metabolism > Metabolism of cofactors and vitamins

Modules complete in this genome
Cobalamin biosynthesis, cobyrinate a,c-diamide => cobalamin (M00122)
